L-ascorbate biosynthesis via UDP-alpha-D-glucuronate pathway in Mus spicilegus

Class: Cofactor biosynthesis. Proteins placed by automatic annotation (unreviewed entries).

Sub-pathway: L-ascorbate from UDP-alpha-D-glucuronate
Step 4 of 4: L-gulonolactone oxidase (EC 1.1.3.8). Genes: ENSMSIG00000018184.1 (A0A8C6HH25)
  L-gulono-1,4-lactone + O2 = L-ascorbate + H2O2 + H(+) [RHEA:32363]
